# Legionellosis - Mus musculus (house mouse)
KEGG pathway mmu05134
Organism: Mus musculus (house mouse) (Eukaryotes > Animals > Mammals > Rodents)
Class: Human Diseases > Infectious disease: bacterial

Legionellosis is a potentially fatal infectious disease caused by the bacterium Legionella pneumophila and other legionella species. Two distinct clinical and epidemiological syndromes are associated with Legionella species: Legionnaires' disease is the more severe form of the infection, which may involve pneumonia, and Pontiac fever is a milder respiratory illness. The pathogenesis of L. pneumophila is derived from its growth within lung macrophages. One of the L. pneumophila's type IV secretion systems, the Dot/Icm secretion system, is of critical importance for its ability to replicate and to cause disease. The Dot/Icm substrates modulate multiple host cell processes and in particular, redirect trafficking of the L. pneumophila phagosome and mediate its conversion into an ER-derived organelle competent for intracellular bacterial replication. L. pneumophila also manipulates host cell death and survival pathways in a way that allows continued intracellular replication.

Interactions and regulation:
* Key: -> activation, -| inhibition, => induced expression, =| repressed expression, --- binding, -+- dissociation, ..> indirect effect, -/- lost interaction, ... state change.
* C3 --- Cr1l
* Apaf1 -> Casp9
* Casp9 -> Casp3
* Cycs/Cyct -> Casp9
* C3 --- the complex of Itgam + Itgb2/Itgb2l
* Nfkbia -+- Nfkb1/Rela
* Eef1a1/Eef1a2 -> Hsf1
* Hsf1 => Hspa8 group (Hspa8, Hspa1l, Hspa1b, Hspa2, Hspa1a)
* Lipopolysaccharide is linked to Tlr2 and Tlr4 (relation type not given)
* Tlr2 -> Myd88
* Myd88 => Tnf; Il1b; Il6; Il12a/Il12b; Cxcl1/Cxcl2/Cxcl3 (indirect effect)
* Tlr4 -> Myd88
* Tlr5 -> Myd88
* Naip1 group (Naip1, Naip2, Naip5, Naip6, Naip7) -> Casp7; Casp1 (indirect effect)
* Casp1 -> Il18; Il1b
* Casp1 -> Casp7 (indirect effect)
* the complex of Nlrc4 + Pycard -> Casp1
* Cd14 -> Tlr2; Tlr4

Genes:
* Apaf1 (11783): apoptotic protease-activating factor 1 isoform 1 [K02084]
* Arf1 (11840): ADP-ribosylation factor 1 [K07937]
* Arf2 (11841): ADP-ribosylation factor 2 [K07937]
* Bnip3 (12176): BCL2/adenovirus E1B 19 kDa protein-interacting protein 3 [K15464]
* C3 (12266): complement C3 preproprotein [K03990]
* Casp1 (12362): caspase-1 [K01370; EC 3.4.22.36]
* Casp3 (12367): caspase-3 [K02187; EC 3.4.22.56]
* Casp7 (12369): caspase-7 precursor [K04397; EC 3.4.22.60]
* Casp8 (12370): caspase-8 isoform 1 [K04398; EC 3.4.22.61]
* Casp9 (12371): caspase-9 isoform 1 precursor [K04399; EC 3.4.22.62]
* Cd14 (12475): monocyte differentiation antigen CD14 precursor [K04391]
* Clk1 (12747): dual specificity protein kinase CLK1 [K23561; EC 2.7.12.1]
* Clk4 (12750): dual specificity protein kinase CLK4 isoform 1 [K23561; EC 2.7.12.1]
* Cr1l (12946): complement component receptor 1-like protein isoform 2 [K04011]
* Cycs (13063): cytochrome c, somatic [K08738]
* Cyct (13067): cytochrome c, testis-specific [K08738]
* Eef1a1 (13627): elongation factor 1-alpha 1 [K03231]
* Eef1a2 (13628): elongation factor 1-alpha 2 [K03231]
* Cxcl1 (14825): growth-regulated alpha protein precursor [K05505]
* Hspa8 (15481): heat shock cognate 71 kDa protein isoform 1 [K03283]
* Hspa1l (15482): heat shock 70 kDa protein 1-like [K03283]
* Hsf1 (15499): heat shock factor protein 1 isoform alpha [K09414]
* Hspd1 (15510): 60 kDa heat shock protein, mitochondrial [K04077; EC 5.6.1.7]
* Hspa1b (15511): heat shock 70 kDa protein 1B [K03283]
* Il12a (16159): interleukin-12 subunit alpha isoform 2 precursor [K05406]
* Il12b (16160): interleukin-12 subunit beta precursor [K05425]
* Il18 (16173): interleukin-18 isoform a [K05482]
* Il1b (16176): interleukin-1 beta [K04519]
* Il6 (16193): interleukin-6 isoform 1 precursor [K05405]
* Itgam (16409): integrin alpha-M isoform 1 precursor [K06461]
* Itgb2 (16414): integrin beta-2 isoform 1 precursor [K06464]
* Itgb2l (16415): integrin beta-2-like protein precursor [K06464]
* Myd88 (17874): myeloid differentiation primary response protein MyD88 [K04729]
* Naip1 (17940): baculoviral IAP repeat-containing protein 1a [K12807]
* Naip2 (17948): baculoviral IAP repeat-containing protein 1b [K12807]
* Naip5 (17951): baculoviral IAP repeat-containing protein 1e isoform 1 [K12807]
* Naip6 (17952): baculoviral IAP repeat-containing protein 1f [K12807]
* Nfkb1 (18033): nuclear factor NF-kappa-B p105 subunit isoform 1 [K02580]
* Nfkb2 (18034): nuclear factor NF-kappa-B p100 subunit isoform a [K04469]
* Nfkbia (18035): NF-kappa-B inhibitor alpha [K04734]
* Rab1a (19324): ras-related protein Rab-1A [K07874]
* Hspa1a (193740): heat shock 70 kDa protein 1A [K03283]
* Rela (19697): transcription factor p65 isoform 1 [K04735]
* Sar1a (20224): GTP-binding protein SAR1a isoform 1 [K07953; EC 3.6.5.-]
* Cxcl2 (20310): C-X-C motif chemokine 2 precursor [K05505]
* Sec22b (20333): vesicle-trafficking protein SEC22b precursor [K08517]
* Tlr4 (21898): toll-like receptor 4 precursor [K10160]
* Tnf (21926): tumor necrosis factor isoform 1 [K03156]
* Tlr2 (24088): toll-like receptor 2 precursor [K10159]
* Nlrc4 (268973): NLR family CARD domain-containing protein 4 [K12805]
* Vcp (269523): transitional endoplasmic reticulum ATPase [K13525]
* Cxcl3 (330122): C-X-C motif chemokine 3 precursor [K05505]
* Tlr5 (53791): toll-like receptor 5 precursor [K10168]
* Hbs1l (56422): HBS1-like protein isoform 1 [K14416]
* Sar1b (66397): GTP-binding protein SAR1b [K07953; EC 3.6.5.-]
* Pycard (66824): apoptosis-associated speck-like protein containing a CARD [K12799]
* Eef1g (67160): elongation factor 1-gamma [K03233]
* Rab1b (76308): ras-related protein Rab-1B [K07875]
* Bcl2l13 (94044): bcl-2-like protein 13 [K15485]
